# Bile secretion - Camelus dromedarius (Arabian camel)
KEGG pathway cdk04976
Organism: Camelus dromedarius (Arabian camel) (Eukaryotes > Animals > Mammals > Artiodactyla)
The steps and any description are KEGG's general ones. This genome's genes are matched to them by orthology.
Class: Organismal Systems > Digestive system

Bile is a vital secretion, essential for digestion and absorption of fats and fat-soluble vitamins in the small intestine. Moreover, bile is an important route of elimination for excess cholesterol and many waste product, bilirubin, drugs and toxic compounds. Bile secretion depends on the function of membrane transport systems in hepatocytes and cholangiocytes and on the structural and functional integrity of the biliary tree. The hepatocytes generate the so-called primary bile in their canaliculi. Cholangiocytes modify the canalicular bile by secretory and reabsorptive processes as bile passes through the bile ducts. The main solutes in bile are bile acids, which stimulate bile secretion osmotically, as well as facilitate the intestinal absorption of dietary lipids by their detergent properties. Bile acids are also important signalling molecules. Through the activation of nuclear receptors, they regulate their own synthesis and transport rates.

Interactions and regulation (reference wiring, genes placed by orthology):
Cholic acid/Chenodeoxycholate/Taurocholate binds NR1H4.
NR1H4 binds RXRA.
NR1H4 induces expression of NR0B2, ABCB11 and ABCC2.
NR0B2 represses expression of 105093285 [CYP7A1], SLCO1A2/105096489 [SLCO1B] and SLC10A1.
NR1H4 induces expression of ABCB4 and the complex of SLC51A + SLC51B.
SCTR activates GNAS/105095655 [GNAS].
GNAS/105095655 [GNAS] activates ADCY1 group (ADCY1, ADCY2, ADCY3, ADCY4, ADCY5, ADCY6, ADCY7, ADCY8, ADCY9).
ADCY1 group activates 3',5'-Cyclic AMP.
3',5'-Cyclic AMP activates PRKACB/PRKACA.
PRKACB/PRKACA activates CFTR.

Genes:
HMGCR (105084800): 3-hydroxy-3-methylglutaryl-Coenzyme A reductase [K00021; EC 1.1.1.34]
105093285: cytochrome P450 7A1 [K00489; EC 1.14.14.23]
BAAT (105086911): bile acid-CoA:amino acid N-acyltransferase [K00659; EC 2.3.1.65, 3.1.2.27, 3.1.2.2]
105090959: UDP-glucuronosyltransferase 2A3 isoform X1 [K00699; EC 2.4.1.17]
105090960: UDP-glucuronosyltransferase 2C1-like isoform X1 [K00699; EC 2.4.1.17]
105090961: LOW QUALITY PROTEIN: UDP-glucuronosyltransferase 2C1 [K00699; EC 2.4.1.17]
105101503: UDP-glucuronosyltransferase 2B31-like [K00699; EC 2.4.1.17]
105101504: LOW QUALITY PROTEIN: UDP-glucuronosyltransferase 2B31-like [K00699; EC 2.4.1.17]
105105244: UDP-glucuronosyltransferase 1-1-like isoform X1 [K00699; EC 2.4.1.17]
116158185: UDP-glucuronosyltransferase 2B31-like [K00699; EC 2.4.1.17]
116158189: LOW QUALITY PROTEIN: UDP-glucuronosyltransferase 2B31-like [K00699; EC 2.4.1.17]
EPHX1 (105099693): epoxide hydrolase 1 [K01253; EC 3.3.2.9]
FXYD2 (105090183): sodium/potassium-transporting ATPase subunit gamma isoform X1 [K01538]
ATP1A1 (105089616): sodium/potassium-transporting ATPase subunit alpha-1 [K01539; EC 7.2.2.13]
ATP1A3 (105090227): sodium/potassium-transporting ATPase subunit alpha-3 isoform X1 [K01539; EC 7.2.2.13]
ATP1A2 (105100141): sodium/potassium-transporting ATPase subunit alpha-2 isoform X1 [K01539; EC 7.2.2.13]
ATP1A4 (116147050): sodium/potassium-transporting ATPase subunit alpha-4 [K01539; EC 7.2.2.13]
ATP1B3 (105086324): sodium/potassium-transporting ATPase subunit beta-3 [K01540]
ATP1B1 (105092738): sodium/potassium-transporting ATPase subunit beta-1 [K01540]
ATP1B4 (105098894): protein ATP1B4 isoform X2 [K01540]
ATP1B2 (105103012): sodium/potassium-transporting ATPase subunit beta-2 [K01540]
SLCO1A2 (105096488): solute carrier organic anion transporter family, member 1A [K03460]
PRKACB (105095035): cAMP-dependent protein kinase catalytic subunit beta isoform X1 [K04345; EC 2.7.11.11]
PRKACA (105100776): cAMP-dependent protein kinase catalytic subunit alpha [K04345; EC 2.7.11.11]
SCTR (105088539): secretin receptor isoform X1 [K04588]
105095655: neuroendocrine secretory protein 55 [K04632]
GNAS (105095656): LOW QUALITY PROTEIN: guanine nucleotide-binding protein G(s) subunit alpha isoforms XLas [K04632]
KCNN2 (105095376): potassium intermediate/small conductance calcium-activated channel subfamily N member 2 [K04943]
CFTR (105085325): cystic fibrosis transmembrane conductance regulator [K05031; EC 5.6.1.6]
105096489: solute carrier organic anion transporter family, member 1B [K05043]
ABCB1 (105087358): ATP-dependent translocase ABCB1 isoform X1 [K05658; EC 7.6.2.2]
ABCB4 (105087357): phosphatidylcholine translocator ABCB4 isoform X3 [K05659; EC 7.6.2.2]
ABCB11 (105091063): bile salt export pump [K05664]
ABCC2 (105084309): ATP-binding cassette, subfamily C (CFTR/MRP), member 2 [K05666]
ABCC3 (105097731): ATP-binding cassette, subfamily C (CFTR/MRP), member 3 [K05667]
ABCC4 (105089214): multidrug resistance-associated protein 4 isoform X1 [K05673]
ABCG2 (105091571): ATP-binding cassette sub-family G member 2 isoform X1 [K05681]
ABCG5 (105103557): ATP-binding cassette, subfamily G (WHITE), member 5 (sterolin 1) [K05683]
ABCG8 (105103556): ATP-binding cassette, subfamily G (WHITE), member 8 (sterolin 2) [K05684]
SLC9A1 (105100703): sodium/hydrogen exchanger 1 [K05742]
SLC2A1 (105090921): solute carrier family 2, facilitated glucose transporter member 1 isoform X1 [K07299]
ADCY1 (105095715): adenylate cyclase type 1 [K08041; EC 4.6.1.1]
ADCY2 (105094039): LOW QUALITY PROTEIN: adenylate cyclase type 2 [K08042; EC 4.6.1.1]
ADCY3 (105100030): adenylate cyclase type 3 isoform X5 [K08043; EC 4.6.1.1]
ADCY4 (105102432): adenylate cyclase type 4 isoform X1 [K08044; EC 4.6.1.1]
ADCY5 (105090284): LOW QUALITY PROTEIN: adenylate cyclase type 5 [K08045; EC 4.6.1.1]
ADCY6 (105103816): adenylate cyclase type 6 isoform X1 [K08046; EC 4.6.1.1]
ADCY7 (105097528): adenylate cyclase type 7 isoform X1 [K08047; EC 4.6.1.1]
ADCY8 (105096450): adenylate cyclase type 8 isoform X2 [K08048; EC 4.6.1.1]
ADCY9 (105099828): adenylate cyclase type 9 [K08049; EC 4.6.1.1]
SLC22A1 (105100382): solute carrier family 22 member 1 [K08198]
SLC22A7 (105088619): MFS transporter, OCT family, solute carrier family 22 (organic anion transporter), member 7 [K08204]
SLC22A8 (105091519): MFS transporter, OCT family, solute carrier family 22 (organic anion transporter), member 8 [K08205]
RXRA (105106306): LOW QUALITY PROTEIN: retinoic acid receptor RXR-alpha [K08524]
NR1H4 (105097449): bile acid receptor isoform X1 [K08537]
NR0B2 (105100700): nuclear receptor subfamily 0 group B member 2 [K08563]
SLC27A5 (105096797): bile acyl-CoA synthetase isoform X1 [K08748; EC 6.2.1.7]
AQP1 (105095900): aquaporin-1 [K09864]
AQP4 (105086618): aquaporin-4 [K09866]
AQP8 (105094843): aquaporin-8 [K09869]
AQP9 (105088965): aquaporin-9 [K09877]
SULT2A1 (105098927): bile salt sulfotransferase [K11822; EC 2.8.2.14]
SLC9A3 (105102198): solute carrier family 9 (sodium/hydrogen exchanger), member 3 [K12040]
LDLR (105087617): low-density lipoprotein receptor isoform X1 [K12473]
SLC4A4 (105091193): electrogenic sodium bicarbonate cotransporter 1 isoform X3 [K13575]
SLC4A2 (105105652): anion exchange protein 2 isoform X1 [K13855]
SLC4A5 (105096570): electrogenic sodium bicarbonate cotransporter 4 isoform X1 [K13857]
SCARB1 (105094339): scavenger receptor class B member 1 isoform X1 [K13885]
105095281: sodium/glucose cotransporter 1-like isoform X1 [K14158]
SLC5A1 (105099414): sodium/glucose cotransporter 1 isoform X1 [K14158]
SLC10A1 (105086151): solute carrier family 10 (sodium/bile acid cotransporter), member 1 [K14341]
SLC10A2 (105094091): solute carrier family 10 (sodium/bile acid cotransporter), member 2 [K14342]
NCEH1 (105085941): neutral cholesterol ester hydrolase 1 [K14349; EC 3.1.1.-]
SLC51A (105101293): organic solute transporter subunit alpha [K14360]
SLC51B (105100534): organic solute transporter subunit beta [K14361]
CA2 (105088502): carbonic anhydrase 2 [K18245; EC 4.2.1.1]
